D-erythroascorbate biosynthesis in Psilocybe cf. subviscida

Class: Cofactor biosynthesis. Proteins placed by automatic annotation (unreviewed entries).

Sub-pathway: dehydro-D-arabinono-1,4-lactone from D-arabinose
Step 2 of 2: D-arabinono-1,4-lactone oxidase (EC 1.1.3.37). Genes: D9619_009035 (A0A8H5BU31)
  D-arabinono-1,4-lactone + O2 = dehydro-D-arabinono-1,4-lactone + H2O2 + H(+) [RHEA:23756]
